Organism: Rattus norvegicus (translated from human by orthology)
Evidence: text mining, prediction, high-throughput screens or automatic expansion of pathway diagrams; not curated as such by hand

Text-mined or predicted regulation:
Egf acts on [this gene product] [BEL-Large-Corpus; PMID 17081983]
Insr acts on [this gene product] [NetworKIN; PMID 17570479]
Transcription factors without a cited paper, each regulates transcription of [this gene product]: A0A8I5ZMQ8, A6IHU9, Esr1, Fos, Foxa1, Gata3, Hnf4a, Mitf, Tfap2c [PAZAR, DoRothEA confidence D]; E2f6 [ENCODE-proximal]

Target: Arfgap3
Identifier: A0A0G2K4J0